# Glucagon signaling pathway - Neogale vison (American mink)
KEGG pathway nvs04922
Organism: Neogale vison (American mink) (Eukaryotes > Animals > Mammals > Carnivora)
The steps and any description are KEGG's general ones. This genome's genes are matched to them by orthology.
Class: Organismal Systems > Endocrine system

[Interactions and regulation (reference wiring, genes placed by orthology)]
  AKT1/AKT2/AKT3 activates PDE3B.
  PDE3B inhibits 3',5'-Cyclic AMP.
  3',5'-Cyclic AMP activates PRKACB/PRKACA.
  PRKACB/PRKACA activates CREB1 group (CREB1, ATF2, ATF4, CREB3L2, CREB3L3, CREB3L1, CREB3, CREB3L4, CREB5), ITPR1/ITPR2/ITPR3, PFKFB1 and the complex of PHKA2 group (PHKA2, PHKA1, PHKB, PHKG2, PHKG1) + CALML3 group (CALML3, CALML4, CALM1, CALML6, CALM3, CALM2, 122891509 [CALM]) by phosphorylation.
  PRKACB/PRKACA inhibits SIK2, GYS2/GYS1 and PKM by phosphorylation.
  PRKACB/PRKACA indirectly activates PPP4R3A group (PPP4R3A, PPP4R3B, PPP4C, 122896694 [SMEK]) and PRKAA1 group (PRKAA1, PRKAA2, PRKAB2, PRKAB1, PRKAG1, PRKAG3, PRKAG2).
  CREB1 group changes state to CREB1 group.
  PPP4R3A group inhibits CRTC2 by dephosphorylation.
  CRTC2 changes state to CRTC2.
  SIK2 inhibits CRTC2 by phosphorylation.
  PRKAA1 group inhibits ACACA/ACACB by phosphorylation.
  The complex of PHKA2 group + CALML3 group activates PYGL/PYGM/PYGB by phosphorylation.
  The complex of CREB1 group + CRTC2 + EP300/CREBBP induces expression of PPARGC1A, SIK1, G6PC2/G6PC3/G6PC1, PCK2/PCK1 and CPT1A/CPT1B/CPT1C.
  PPARGC1A changes state to PPARGC1A.
  SIK1 inhibits CRTC2 by phosphorylation.
  GCG activates GCGR.
  GCGR activates 122915932 [GNAS]/122915933 [GNAS] and GNAQ.
  GNAQ activates PLCB3/PLCB1/PLCB4.
  PLCB3/PLCB1/PLCB4 activates D-myo-Inositol 1,4,5-trisphosphate.
  D-myo-Inositol 1,4,5-trisphosphate activates ITPR1/ITPR2/ITPR3.
  122915932 [GNAS]/122915933 [GNAS] activates ADCY2.
  ADCY2 activates 3',5'-Cyclic AMP.
  Calcium cation activates CAMK2D group (CAMK2D, CAMK2A, CAMK2G, CAMK2B) and PPP3CA group (PPP3CA, PPP3CC, PPP3CB, PPP3R2).
  PPP3CA group activates CRTC2 by dephosphorylation.
  CAMK2D group indirectly activates FOXO1 by phosphorylation.
  FOXO1 changes state to FOXO1.
  The complex of PPARGC1A + PPARA induces expression of G6PC2/G6PC3/G6PC1, PCK2/PCK1 and CPT1A/CPT1B/CPT1C.
  The complex of PPARGC1A + FOXO1 induces expression of G6PC2/G6PC3/G6PC1, PCK2/PCK1 and CPT1A/CPT1B/CPT1C.
  Malonyl-CoA inhibits CPT1A/CPT1B/CPT1C.
  PRMT1 activates FOXO1.
  beta-D-Fructose 2,6-bisphosphate activates PFKM/PFKP/PFKL.
  beta-D-Fructose 2,6-bisphosphate inhibits FBP2/FBP1.

[Genes]
  LDHB (122892612): L-lactate dehydrogenase B chain [K00016; EC 1.1.1.27]
  122900327: L-lactate dehydrogenase A chain [K00016; EC 1.1.1.27]
  122902968: L-lactate dehydrogenase A-like 6A [K00016; EC 1.1.1.27]
  122904467: LOW QUALITY PROTEIN: L-lactate dehydrogenase A-like 6A [K00016; EC 1.1.1.27]
  122904895: L-lactate dehydrogenase B chain-like [K00016; EC 1.1.1.27]
  122909200: L-lactate dehydrogenase A chain-like [K00016; EC 1.1.1.27]
  LDHA (122912766): L-lactate dehydrogenase A chain [K00016; EC 1.1.1.27]
  122914286: L-lactate dehydrogenase C chain isoform X1 [K00016; EC 1.1.1.27]
  122918498: L-lactate dehydrogenase A chain-like isoform X1 [K00016; EC 1.1.1.27]
  PDHA2 (122890476): pyruvate dehydrogenase E1 component subunit alpha, testis-specific form, mitochondrial [K00161; EC 1.2.4.1]
  PDHA1 (122897651): pyruvate dehydrogenase E1 component subunit alpha, somatic form, mitochondrial [K00161; EC 1.2.4.1]
  PDHB (122909312): pyruvate dehydrogenase E1 component subunit beta, mitochondrial [K00162; EC 1.2.4.1]
  PYGL (122894114): glycogen phosphorylase, liver form isoform X1 [K00688; EC 2.4.1.1]
  PYGM (122913072): glycogen phosphorylase, muscle form [K00688; EC 2.4.1.1]
  PYGB (122916432): glycogen phosphorylase, brain form [K00688; EC 2.4.1.1]
  GYS2 (122891238): glycogen [starch] synthase, liver [K00693; EC 2.4.1.11]
  GYS1 (122911840): glycogen [starch] synthase, muscle isoform X1 [K00693; EC 2.4.1.11]
  PFKM (122891260): ATP-dependent 6-phosphofructokinase, muscle type [K00850; EC 2.7.1.11]
  PFKP (122892586): ATP-dependent 6-phosphofructokinase, platelet type isoform X1 [K00850; EC 2.7.1.11]
  PFKL (122908230): ATP-dependent 6-phosphofructokinase, liver type [K00850; EC 2.7.1.11]
  PHKG2 (122895321): phosphorylase b kinase gamma catalytic chain, liver/testis isoform [K00871; EC 2.7.11.19]
  PHKG1 (122896190): phosphorylase b kinase gamma catalytic chain, skeletal muscle/heart isoform [K00871; EC 2.7.11.19]
  PKM (122893862): pyruvate kinase PKM isoform X1 [K00873; EC 2.7.1.40]
  G6PC2 (122901830): glucose-6-phosphatase 2 [K01084; EC 3.1.3.9]
  G6PC3 (122906150): glucose-6-phosphatase 3 isoform X1 [K01084; EC 3.1.3.9]
  G6PC1 (122906169): glucose-6-phosphatase catalytic subunit 1 [K01084; EC 3.1.3.9]
  PCK2 (122894205): phosphoenolpyruvate carboxykinase [GTP], mitochondrial isoform X1 [K01596; EC 4.1.1.32]
  PCK1 (122915943): phosphoenolpyruvate carboxykinase, cytosolic [GTP] [K01596; EC 4.1.1.32]
  PGAM1 (122900978): phosphoglycerate mutase 1 [K01834; EC 5.4.2.11]
  PGAM2 (122904680): phosphoglycerate mutase 2 [K01834; EC 5.4.2.11]
  ACACB (122903326): acetyl-CoA carboxylase 2 [K01946; EC 6.4.1.2, 6.3.4.14, 2.1.3.15]
  122891509: calmodulin-like [K02183]
  CALML3 (122891793): calmodulin-like protein 3 [K02183]
  CALML4 (122893865): calmodulin-like protein 4 [K02183]
  CALM1 (122894399): calmodulin-1 [K02183]
  CALML6 (122898670): calmodulin-like protein 6 [K02183]
  CALM3 (122911918): calmodulin-3 [K02183]
  CALM2 (122916371): calmodulin-2 [K02183]
  FBP2 (122916957): fructose-1,6-bisphosphatase isozyme 2 [K03841; EC 3.1.3.11]
  FBP1 (122917635): fructose-1,6-bisphosphatase 1 [K03841; EC 3.1.3.11]
  PRKACB (122900129): cAMP-dependent protein kinase catalytic subunit beta isoform X1 [K04345; EC 2.7.11.11]
  PRKACA (122909651): cAMP-dependent protein kinase catalytic subunit alpha [K04345; EC 2.7.11.11]
  PPP3CA (122889339): serine/threonine-protein phosphatase 2B catalytic subunit alpha isoform isoform X1 [K04348; EC 3.1.3.16]
  PPP3CC (122889778): serine/threonine-protein phosphatase 2B catalytic subunit gamma isoform isoform X1 [K04348; EC 3.1.3.16]
  PPP3CB (122900795): serine/threonine-protein phosphatase 2B catalytic subunit beta isoform isoform X1 [K04348; EC 3.1.3.16]
  ATF4 (122891883): cyclic AMP-dependent transcription factor ATF-4 [K04374]
  ATF2 (122902614): cyclic AMP-dependent transcription factor ATF-2 isoform X1 [K04450]
  AKT1 (122894172): RAC-alpha serine/threonine-protein kinase [K04456; EC 2.7.11.1]
  AKT2 (122912036): RAC-beta serine/threonine-protein kinase isoform X1 [K04456; EC 2.7.11.1]
  AKT3 (122918524): RAC-gamma serine/threonine-protein kinase isoform X1 [K04456; EC 2.7.11.1]
  EP300 (122891583): histone acetyltransferase p300 [K04498; EC 2.3.1.48]
  CREBBP (122895878): CREB-binding protein isoform X1 [K04498; EC 2.3.1.48]
  CAMK2D (122889234): calcium/calmodulin-dependent protein kinase type II subunit delta isoform X1 [K04515; EC 2.7.11.17]
  CAMK2A (122894107): calcium/calmodulin-dependent protein kinase type II subunit alpha isoform X1 [K04515; EC 2.7.11.17]
  CAMK2G (122900805): calcium/calmodulin-dependent protein kinase type II subunit gamma isoform X1 [K04515; EC 2.7.11.17]
  CAMK2B (122904673): calcium/calmodulin-dependent protein kinase type II subunit beta isoform X1 [K04515; EC 2.7.11.17]
  GCGR (122907286): glucagon receptor [K04583]
  122915932: guanine nucleotide-binding protein G(s) subunit alpha [K04632]
  122915933: guanine nucleotide-binding protein G(s) subunit alpha [K04632]
  GNAQ (122917675): guanine nucleotide-binding protein G(q) subunit alpha [K04634]
  ITPR1 (122909251): inositol 1,4,5-trisphosphate receptor type 1 isoform X1 [K04958]
  ITPR2 (122891087): inositol 1,4,5-trisphosphate receptor type 2 [K04959]
  ITPR3 (122910530): inositol 1,4,5-trisphosphate receptor type 3 isoform X1 [K04960]
  GCG (122901822): glucagon [K05259]
  PLCB3 (122913059): 1-phosphatidylinositol 4,5-bisphosphate phosphodiesterase beta-3 [K05858; EC 3.1.4.11]
  PLCB1 (122916255): 1-phosphatidylinositol 4,5-bisphosphate phosphodiesterase beta-1 isoform X1 [K05858; EC 3.1.4.11]
  PLCB4 (122916256): 1-phosphatidylinositol 4,5-bisphosphate phosphodiesterase beta-4 isoform X1 [K05858; EC 3.1.4.11]
  CREB1 (122902244): cyclic AMP-responsive element-binding protein 1 isoform X1 [K05870]
  PPP3R2 (122917394): calcineurin subunit B type 2 [K06268]
  PHKA2 (122897535): phosphorylase b kinase regulatory subunit alpha, liver isoform isoform X1 [K07190]
  PHKA1 (122897658): phosphorylase b kinase regulatory subunit alpha, skeletal muscle isoform isoform X1 [K07190]
  PHKB (122911475): phosphorylase b kinase regulatory subunit beta isoform X1 [K07190]
  PRKAA1 (122894750): 5'-AMP-activated protein kinase catalytic subunit alpha-1 isoform X1 [K07198; EC 2.7.11.31]
  PRKAA2 (122900018): 5'-AMP-activated protein kinase catalytic subunit alpha-2 isoform X1 [K07198; EC 2.7.11.31]
  PRKAB2 (122900404): 5'-AMP-activated protein kinase subunit beta-2 isoform X1 [K07199]
  PRKAB1 (122903371): 5'-AMP-activated protein kinase subunit beta-1 [K07199]
  PRKAG1 (122891254): 5'-AMP-activated protein kinase subunit gamma-1 isoform X1 [K07200]
  PRKAG3 (122901740): 5'-AMP-activated protein kinase subunit gamma-3 [K07200]
  PRKAG2 (122905216): 5'-AMP-activated protein kinase subunit gamma-2 isoform X1 [K07200]
  FOXO1 (122907042): forkhead box protein O1 [K07201]
  PPARGC1A (122890143): peroxisome proliferator-activated receptor gamma coactivator 1-alpha isoform X1 [K07202]
  PPARA (122892035): peroxisome proliferator-activated receptor alpha [K07294]
  SLC2A1 (122899844): solute carrier family 2, facilitated glucose transporter member 1 [K07299]
  SLC2A2 (122908694): solute carrier family 2, facilitated glucose transporter member 2 isoform X1 [K07593]
  ADCY2 (122896073): adenylate cyclase type 2 [K08042; EC 4.6.1.1]
  CPT1A (122913275): carnitine O-palmitoyltransferase 1, liver isoform isoform X1 [K08765; EC 2.3.1.21]
  CREB5 (122904940): cyclic AMP-responsive element-binding protein 5 isoform X1 [K09047]
  CREB3L2 (122905111): cyclic AMP-responsive element-binding protein 3-like protein 2 isoform X1 [K09048]
  CREB3L3 (122910819): cyclic AMP-responsive element-binding protein 3-like protein 3 isoform X1 [K09048]
  CREB3L1 (122912878): cyclic AMP-responsive element-binding protein 3-like protein 1 [K09048]
  CREB3 (122917481): cyclic AMP-responsive element-binding protein 3 isoform X1 [K09048]
  CREB3L4 (122918221): cyclic AMP-responsive element-binding protein 3-like protein 4 isoform X1 [K09048]
  ACACA (122906479): acetyl-CoA carboxylase 1 isoform X1 [K11262; EC 6.4.1.2, 6.3.4.14, 2.1.3.15]
  SIRT1 (122900725): NAD-dependent protein deacetylase sirtuin-1 isoform X1 [K11411; EC 2.3.1.286]
  PRMT1 (122911810): protein arginine N-methyltransferase 1 isoform X1 [K11434; EC 2.1.1.319]
  GCK (122905382): hexokinase-4 [K12407; EC 2.7.1.2]
  PDE3B (122912745): cGMP-inhibited 3',5'-cyclic phosphodiesterase B [K13296; EC 3.1.4.17]
  PPP4C (122895527): serine/threonine-protein phosphatase 4 catalytic subunit isoform X1 [K15423; EC 3.1.3.16]
  SIK2 (122912264): serine/threonine-protein kinase SIK2 isoform X1 [K16311; EC 2.7.11.1]
  CRTC2 (122918219): CREB-regulated transcription coactivator 2 isoform X1 [K16333]
  PPP4R3A (122893886): protein phosphatase 4 regulatory subunit 3 [K17491]
  122896694: protein phosphatase 4 regulatory subunit 3 [K17491]
  PPP4R3B (122916492): protein phosphatase 4 regulatory subunit 3 [K17491]
  SIK1 (122908231): serine/threonine-protein kinase SIK1 isoform X1 [K19008; EC 2.7.11.1]
  PFKFB1 (122896348): 6-phosphofructo-2-kinase/fructose-2, 6-bisphosphatase 1 isoform X1 [K19028; EC 2.7.1.105, 3.1.3.46]
  CPT1B (122891358): carnitine O-palmitoyltransferase 1, muscle isoform [K19523; EC 2.3.1.21]
  CPT1C (122911809): carnitine O-palmitoyltransferase 1, brain isoform isoform X1 [K19524; EC 2.3.1.21]
